Organism: Photobacterium sanctipauli. Proteins placed by automatic annotation (unreviewed entries).

Sub-pathway: dTMP from thymine
Step 1 of 2: thymidine phosphorylase (EC 2.4.2.4); pyrimidine-nucleoside phosphorylase (EC 2.4.2.2). Genes: deoA (C9I98_13845, A0A2T3NRM0)
  thymidine + phosphate = 2-deoxy-alpha-D-ribose 1-phosphate + thymine [RHEA:16037]

Pathway: dTMP biosynthesis via salvage pathway (pyrimidine metabolism) in Photobacterium sanctipauli.
